A KEGG organism pathway
Organism: Methylovorus sp. MP688 (Prokaryotes > Bacteria > Betaproteobacteria > Methylovorus)
Projected from a reference pathway through KEGG orthologs, so not all of it need apply to this organism.

[Reactions]
* UDP-glucose => UDP-glucuronate. UDP-glucose + H2O + 2 NAD+ <=> UDP-glucuronate + 2 NADH + 2 H+ (R00286, EC 1.1.1.22). Catalysed by UDPglucose 6-dehydrogenase: ugd (MPQ_1725).
* L-Gulonate <=> L-Gulono-1,4-lactone. L-Gulono-1,4-lactone + H2O <=> L-Gulonate (R02933, EC 3.1.1.17). Catalysed by gluconolactonase: MPQ_0940.
* L-Ribulose 5-phosphate <=> D-Xylulose 5-phosphate (R05850, EC 5.1.3.4). Catalysed by L-ribulose-5-phosphate 4-epimerase: araD (MPQ_0118).

The pathway described above: Ascorbate and aldarate metabolism - Methylovorus sp. MP688
KEGG pathway mep00053
Class: Metabolism > Carbohydrate metabolism
